Organism: Citrus clementina
Source: MapMan bin assignment (PLAZA 5.0)

Genes assigned to this bin (1):
- LOC18031849 (serine/threonine-protein phosphatase 4 regulatory subunit 3)

MapMan bin: Protein modification > phosphorylation > protein serine/threonine phosphatase superfamily > PPP Fe-Zn-dependent phosphatase families > PP4-class phosphatase complex > regulatory component PP4R3
Identifier: 18.4.25.1.3.3
Parent bin: Protein modification > phosphorylation > protein serine/threonine phosphatase superfamily > PPP Fe-Zn-dependent phosphatase families > PP4-class phosphatase complex
